beta-Lactam resistance - Nocardia huaxiensis
KEGG pathway nhu01501
Organism: Nocardia huaxiensis (Prokaryotes > Bacteria > Actinomycetota > Nocardia)
The steps and any description are KEGG's general ones. This genome's genes are matched to them by orthology.
Class: Human Diseases > Drug resistance: antimicrobial

[Interactions and regulation (reference wiring, genes placed by orthology)]
- H0264_28495 [penP] inhibits beta-Lactam antibiotics.
- beta-Lactam antibiotics inhibits H0264_16505 [ftsI].
- beta-Lactam antibiotics indirectly activates H0264_03145 [oppA] group (H0264_03145 [oppA], H0264_03150 [oppB], H0264_03155 [oppC], H0264_03160 [oppF]).
- beta-Lactam antibiotics activates H0264_20120 [blaR1].
- H0264_20120 [blaR1] inhibits H0264_20125 [blaI].
- H0264_20125 [blaI] represses expression of H0264_28495 [penP].
- H0264_03145 [oppA] group indirectly activates H0264_00140 [nagZ].
- H0264_00140 [nagZ] indirectly inhibits H0264_20125 [blaI].

[Genes]
- H0264_00140: glycoside hydrolase family 3 protein [K01207; EC 3.2.1.52]
- H0264_03145: ABC transporter substrate-binding protein [K15580]
- H0264_03150: ABC transporter permease [K15581]
- H0264_03155: ABC transporter permease [K15582]
- H0264_03160: ABC transporter ATP-binding protein [K10823]
- H0264_20120: M48 family metalloprotease [K02172]
- H0264_20125: BlaI/MecI/CopY family transcriptional regulator [K02171]
- bla (H0264_28485): class
- H0264_28495: serine hydrolase [K17836; EC 3.5.2.6]
- H0264_16505: penicillin-binding protein 2 [K03587; EC 3.4.16.4]

[Modules complete in this genome]
- beta-Lactam resistance, Bla system (M00627)
